One subsystem of EMBL GEMs Pseudorhodobacter wandonensis KCTC 23672, a genome-scale metabolic model of Pseudorhodobacter wandonensis KCTC 23672: 12 reactions and 10 genes.
The model file names no subsystems; reactions are grouped by the subsystem or pathway that their identifiers have in BiGG, VMH, KEGG or MetaCyc, so a group may be only a fragment of its pathway.

reaction | equation | compartment | EC | gene rule | PMID
Murein D,D-carboxypeptidase (murein5p3p) (periplasm) | H2O + Two linked disacharide pentapeptide and tripeptide murein units (uncrosslinked, middle of chain) -> D-Alanine + Two linked disacharide tetrapeptide and tripeptide murein units (uncrosslinked, middle of chain) | periplasm | 3.4.16.4 | WP_050522963.1 or WP_050523297.1 or WP_082224056.1 | -
Murein L,D-carboxypeptidase (murein4p3p) (periplasm) | H2O + Two linked disacharide tetrapeptide and tripeptide murein units (uncrosslinked, middle of chain) -> D-Alanine + Two linked disacharide tripeptide murein units (uncrosslinked, middle of chain) | periplasm | 3.4.17.13 | - | -
Murein polymerizing transglycosylase | 2 Undecaprenyl-diphospho-N-acetylmuramoyl-(N-acetylglucosamine)-L-ala-D-glu-meso-2,6-diaminopimeloyl-D-ala-D-ala [cytosol] -> 2 H+ [cytosol] + 2 Undecaprenyl diphosphate [cytosol] + Two linked disacharide pentapeptide murein units (uncrosslinked, middle of chain) [periplasm] | several | - | WP_050522285.1 or WP_050523817.1 or WP_050524421.1 or WP_050524757.1 or (WP_050524421.1 and WP_050525038.1) | -
Murein crosslinking transpeptidase 1A:(A2pm->D-ala) (periplasm) | Two linked disacharide pentapeptide murein units (uncrosslinked, middle of chain) -> D-Alanine + Two disacharide linked murein units, pentapeptide crosslinked tetrapeptide (A2pm->D-ala) (middle of chain) | periplasm | - | WP_050522285.1 or WP_050523325.1 | -
Murein D,D-carboxypeptidase (murein5px4p) (periplasm) | H2O + Two disacharide linked murein units, pentapeptide crosslinked tetrapeptide (A2pm->D-ala) (middle of chain) -> D-Alanine + Two disacharide linked murein units, tetrapeptide corsslinked tetrapeptide (A2pm->D-ala) (middle of chain) | periplasm | 3.4.16.4 | WP_050522963.1 or WP_050523297.1 or WP_082224056.1 | -
Murein crosslinking transpeptidase 1B:(A2pm->A2pm) (periplasm) | Two linked disacharide pentapeptide murein units (uncrosslinked, middle of chain) -> D-Alanyl-D-alanine + Two disacharide linked murein units, pentapeptide corsslinked tripeptide (A2pm->A2pm) (middle of chain) | periplasm | - | WP_050523325.1 | -
Murein D,D-carboxypeptidase (murein5p5p) (periplasm) | H2O + Two linked disacharide pentapeptide murein units (uncrosslinked, middle of chain) -> D-Alanine + Two linked disacharide pentapeptide and tetrapeptide murein units (uncrosslinked, middle of chain) | periplasm | 3.4.16.4 | WP_050522963.1 or WP_050523297.1 or WP_082224056.1 | -
Murein D,D-carboxypeptidase (murein5p4p) (periplasm) | H2O + Two linked disacharide pentapeptide and tetrapeptide murein units (uncrosslinked, middle of chain) -> D-Alanine + Two linked disacharide tetrapeptide murein units (uncrosslinked, middle of chain) | periplasm | 3.4.16.4 | WP_050522963.1 or WP_050523297.1 or WP_082224056.1 | -
Murein L,D-carboxypeptidase (murein4p4p) (periplasm) | H2O + Two linked disacharide tetrapeptide murein units (uncrosslinked, middle of chain) -> D-Alanine + Two linked disacharide tetrapeptide and tripeptide murein units (uncrosslinked, middle of chain) | periplasm | 3.4.17.13 | - | -
Murein polymerizing transglycosylase 2 (three linked units) | Undecaprenyl-diphospho-N-acetylmuramoyl-(N-acetylglucosamine)-L-ala-D-glu-meso-2,6-diaminopimeloyl-D-ala-D-ala [cytosol] + Two linked disacharide pentapeptide murein units (uncrosslinked, middle of chain) [periplasm] -> H+ [cytosol] + Undecaprenyl diphosphate [cytosol] + Three linked disacharide pentapeptide murein units (uncrosslinked, middle of chain) [periplasm] | several | - | WP_050524421.1 or WP_050524783.1 or (WP_050524421.1 and WP_050525038.1) | -
Murein crosslinking transpeptidase 1A:(A2pm->D-ala) (periplasm) | Three linked disacharide pentapeptide murein units (uncrosslinked, middle of chain) -> 2 D-Alanine + Three disacharide linked murein units (pentapeptide crosslinked tetrapeptide (A2pm->D-ala) tetrapeptide corsslinked tetrapeptide (A2pm->D-ala)) (middle of chain) | periplasm | - | WP_050522285.1 or WP_050523325.1 | -
Murein D,D-carboxypeptidase (murein5px4px4p) (periplasm) | H2O + Three disacharide linked murein units (pentapeptide crosslinked tetrapeptide (A2pm->D-ala) tetrapeptide corsslinked tetrapeptide (A2pm->D-ala)) (middle of chain) -> D-Alanine + Three disacharide linked murein units (tetrapeptide crosslinked tetrapeptide (A2pm->D-ala) & tetrapeptide corsslinked tetrapeptide (A2pm->D-ala)) (middle of chain) | periplasm | 3.4.16.4 | WP_050522963.1 or WP_050523297.1 or WP_082224056.1 | -

Genes: WP_050522285.1, WP_050523325.1, WP_050522963.1, WP_050523297.1, WP_082224056.1, WP_050523817.1, WP_050524421.1, WP_050524757.1, WP_050525038.1, WP_050524783.1

Subsystem: Murein Biosynthesis